L-tryptophan biosynthesis in Lacisediminihabitans profunda

Class: Amino-acid biosynthesis. Proteins placed by automatic annotation (unreviewed entries).

Sub-pathway: L-tryptophan from chorismate
Step 1 of 5: anthranilate synthase (EC 4.1.3.27). Genes: trpE (FVP33_03845, A0A5C8UWK8)
  chorismate + L-glutamine = anthranilate + pyruvate + L-glutamate + H(+) [RHEA:21732]
Step 2 of 5: anthranilate phosphoribosyltransferase (EC 2.4.2.18). Genes: trpD (FVP33_09390, A0A5C8US37)
  N-(5-phospho-beta-D-ribosyl)anthranilate + diphosphate = 5-phospho-alpha-D-ribose 1-diphosphate + anthranilate [RHEA:11768]
Step 4 of 5: indole-3-glycerol-phosphate synthase (EC 4.1.1.48). Genes: trpC (FVP33_03830, A0A5C8UVL6)
  1-(2-carboxyphenylamino)-1-deoxy-D-ribulose 5-phosphate + H(+) = (1S,2R)-1-C-(indol-3-yl)glycerol 3-phosphate + CO2 + H2O [RHEA:23476]
Step 5 of 5: tryptophan synthase (EC 4.2.1.20). Genes: trpA (FVP33_03820, A0A5C8UTT6), trpB (FVP33_03825, A0A5C8UUS7)
  (1S,2R)-1-C-(indol-3-yl)glycerol 3-phosphate + L-serine = D-glyceraldehyde 3-phosphate + L-tryptophan + H2O [RHEA:10532]
